Organism: Musa acuminata
Source: PlantRegMap
Method: promoter scan with the factor's binding motif, no further support

Genes with the motif in their promoter (315):
GSMUA_Achr10G00740_001 GSMUA_Achr10G00750_001 GSMUA_Achr10G03630_001 GSMUA_Achr10G05420_001 GSMUA_Achr10G05750_001 GSMUA_Achr10G07230_001 GSMUA_Achr10G07530_001 GSMUA_Achr10G08550_001 GSMUA_Achr10G08750_001 GSMUA_Achr10G17220_001 GSMUA_Achr10G18350_001 GSMUA_Achr10G19360_001 GSMUA_Achr10G19880_001 GSMUA_Achr10G21790_001 GSMUA_Achr10G22770_001 GSMUA_Achr10G25440_001 GSMUA_Achr10G27260_001 GSMUA_Achr10G28060_001 GSMUA_Achr10G29280_001 GSMUA_Achr10G29870_001 GSMUA_Achr10G30450_001 GSMUA_Achr11G02580_001 GSMUA_Achr11G02910_001 GSMUA_Achr11G03420_001 GSMUA_Achr11G06660_001
GSMUA_Achr11G08000_001 GSMUA_Achr11G10320_001 GSMUA_Achr11G10780_001 GSMUA_Achr11G11140_001 GSMUA_Achr11G11800_001 GSMUA_Achr11G11810_001 GSMUA_Achr11G12760_001 GSMUA_Achr11G13150_001 GSMUA_Achr11G13350_001 GSMUA_Achr11G15010_001 GSMUA_Achr11G15280_001 GSMUA_Achr11G19060_001 GSMUA_Achr11G24760_001 GSMUA_Achr11G25180_001 GSMUA_Achr1G01410_001 GSMUA_Achr1G03680_001 GSMUA_Achr1G03700_001 GSMUA_Achr1G04070_001 GSMUA_Achr1G04130_001 GSMUA_Achr1G04490_001 GSMUA_Achr1G05150_001 GSMUA_Achr1G05690_001 GSMUA_Achr1G05920_001 GSMUA_Achr1G08190_001 GSMUA_Achr1G08730_001
GSMUA_Achr1G08930_001 GSMUA_Achr1G09630_001 GSMUA_Achr1G10930_001 GSMUA_Achr1G12810_001 GSMUA_Achr1G12960_001 GSMUA_Achr1G13410_001 GSMUA_Achr1G14150_001 GSMUA_Achr1G15230_001 GSMUA_Achr1G15240_001 GSMUA_Achr1G15730_001 GSMUA_Achr1G16090_001 GSMUA_Achr1G16400_001 GSMUA_Achr1G17772_001 GSMUA_Achr1G18020_001 GSMUA_Achr1G18080_001 GSMUA_Achr1G18810_001 GSMUA_Achr1G23610_001 GSMUA_Achr1G25550_001 GSMUA_Achr1G26140_001 GSMUA_Achr2G00940_001 GSMUA_Achr2G01110_001 GSMUA_Achr2G04190_001 GSMUA_Achr2G04320_001 GSMUA_Achr2G04350_001 GSMUA_Achr2G04830_001
GSMUA_Achr2G05050_001 GSMUA_Achr2G05730_001 GSMUA_Achr2G07660_001 GSMUA_Achr2G08380_001 GSMUA_Achr2G11500_001 GSMUA_Achr2G12270_001 GSMUA_Achr2G14050_001 GSMUA_Achr2G14540_001 GSMUA_Achr2G14980_001 GSMUA_Achr2G15100_001 GSMUA_Achr2G16480_001 GSMUA_Achr2G16800_001 GSMUA_Achr2G20490_001 GSMUA_Achr3G02820_001 GSMUA_Achr3G03450_001 GSMUA_Achr3G04200_001 GSMUA_Achr3G04480_001 GSMUA_Achr3G07150_001 GSMUA_Achr3G07250_001 GSMUA_Achr3G08440_001 GSMUA_Achr3G10430_001 GSMUA_Achr3G11200_001 GSMUA_Achr3G12740_001 GSMUA_Achr3G13110_001 GSMUA_Achr3G14390_001
GSMUA_Achr3G26780_001 GSMUA_Achr3G27620_001 GSMUA_Achr3G27630_001 GSMUA_Achr3G30980_001 GSMUA_Achr3G31490_001 GSMUA_Achr3G31980_001 GSMUA_Achr4G00120_001 GSMUA_Achr4G00180_001 GSMUA_Achr4G03370_001 GSMUA_Achr4G03810_001 GSMUA_Achr4G04930_001 GSMUA_Achr4G05050_001 GSMUA_Achr4G05640_001 GSMUA_Achr4G06140_001 GSMUA_Achr4G06200_001 GSMUA_Achr4G07100_001 GSMUA_Achr4G07610_001 GSMUA_Achr4G08200_001 GSMUA_Achr4G12130_001 GSMUA_Achr4G15570_001 GSMUA_Achr4G15950_001 GSMUA_Achr4G16130_001 GSMUA_Achr4G16140_001 GSMUA_Achr4G18350_001 GSMUA_Achr4G18970_001
GSMUA_Achr4G21260_001 GSMUA_Achr4G22330_001 GSMUA_Achr4G22430_001 GSMUA_Achr4G23440_001 GSMUA_Achr4G23830_001 GSMUA_Achr4G24460_001 GSMUA_Achr4G26820_001 GSMUA_Achr4G28680_001 GSMUA_Achr4G30070_001 GSMUA_Achr4G32410_001 GSMUA_Achr5G00590_001 GSMUA_Achr5G01820_001 GSMUA_Achr5G01980_001 GSMUA_Achr5G02720_001 GSMUA_Achr5G04890_001 GSMUA_Achr5G07670_001 GSMUA_Achr5G09440_001 GSMUA_Achr5G09630_001 GSMUA_Achr5G09780_001 GSMUA_Achr5G13050_001 GSMUA_Achr5G13970_001 GSMUA_Achr5G14420_001 GSMUA_Achr5G15240_001 GSMUA_Achr5G16710_001 GSMUA_Achr5G20710_001
GSMUA_Achr5G22170_001 GSMUA_Achr5G22740_001 GSMUA_Achr5G23120_001 GSMUA_Achr5G23650_001 GSMUA_Achr5G24530_001 GSMUA_Achr5G26420_001 GSMUA_Achr5G26480_001 GSMUA_Achr5G26510_001 GSMUA_Achr5G26560_001 GSMUA_Achr5G27320_001 GSMUA_Achr5G27690_001 GSMUA_Achr5G29630_001 GSMUA_Achr6G04600_001 GSMUA_Achr6G05220_001 GSMUA_Achr6G07560_001 GSMUA_Achr6G08190_001 GSMUA_Achr6G08630_001 GSMUA_Achr6G10690_001 GSMUA_Achr6G10990_001 GSMUA_Achr6G12930_001 GSMUA_Achr6G13490_001 GSMUA_Achr6G14450_001 GSMUA_Achr6G15060_001 GSMUA_Achr6G15690_001 GSMUA_Achr6G16460_001
GSMUA_Achr6G17870_001 GSMUA_Achr6G21040_001 GSMUA_Achr6G22200_001 GSMUA_Achr6G22290_001 GSMUA_Achr6G24450_001 GSMUA_Achr6G24950_001 GSMUA_Achr6G25330_001 GSMUA_Achr6G25670_001 GSMUA_Achr6G26150_001 GSMUA_Achr6G26680_001 GSMUA_Achr6G27140_001 GSMUA_Achr6G27520_001 GSMUA_Achr6G28220_001 GSMUA_Achr6G29420_001 GSMUA_Achr6G31050_001 GSMUA_Achr6G33080_001 GSMUA_Achr6G33140_001 GSMUA_Achr6G33500_001 GSMUA_Achr6G35450_001 GSMUA_Achr6G35750_001 GSMUA_Achr6G36110_001 GSMUA_Achr6G36560_001 GSMUA_Achr7G00740_001 GSMUA_Achr7G01950_001 GSMUA_Achr7G05580_001
GSMUA_Achr7G06630_001 GSMUA_Achr7G06870_001 GSMUA_Achr7G07680_001 GSMUA_Achr7G07700_001 GSMUA_Achr7G08960_001 GSMUA_Achr7G09250_001 GSMUA_Achr7G09510_001 GSMUA_Achr7G11470_001 GSMUA_Achr7G12110_001 GSMUA_Achr7G12890_001 GSMUA_Achr7G13090_001 GSMUA_Achr7G13160_001 GSMUA_Achr7G13900_001 GSMUA_Achr7G15880_001 GSMUA_Achr7G17790_001 GSMUA_Achr7G19000_001 GSMUA_Achr7G20460_001 GSMUA_Achr7G22100_001 GSMUA_Achr7G22740_001 GSMUA_Achr7G22940_001 GSMUA_Achr7G23320_001 GSMUA_Achr7G25520_001 GSMUA_Achr7G25790_001 GSMUA_Achr7G26350_001 GSMUA_Achr7G26650_001
GSMUA_Achr8G00220_001 GSMUA_Achr8G00700_001 GSMUA_Achr8G04620_001 GSMUA_Achr8G05010_001 GSMUA_Achr8G05030_001 GSMUA_Achr8G05170_001 GSMUA_Achr8G05180_001 GSMUA_Achr8G05280_001 GSMUA_Achr8G07960_001 GSMUA_Achr8G08080_001 GSMUA_Achr8G08680_001 GSMUA_Achr8G10220_001 GSMUA_Achr8G10530_001 GSMUA_Achr8G10850_001 GSMUA_Achr8G14720_001 GSMUA_Achr8G16720_001 GSMUA_Achr8G17240_001 GSMUA_Achr8G17920_001 GSMUA_Achr8G23320_001 GSMUA_Achr8G23410_001 GSMUA_Achr8G23740_001 GSMUA_Achr8G23980_001 GSMUA_Achr8G24420_001 GSMUA_Achr8G28810_001 GSMUA_Achr8G29470_001
GSMUA_Achr8G29940_001 GSMUA_Achr8G30030_001 GSMUA_Achr8G30530_001 GSMUA_Achr8G32760_001 GSMUA_Achr8G33330_001 GSMUA_Achr8G33340_001 GSMUA_Achr8G33490_001 GSMUA_Achr8G34020_001 GSMUA_Achr9G01560_001 GSMUA_Achr9G02230_001 GSMUA_Achr9G04650_001 GSMUA_Achr9G04900_001 GSMUA_Achr9G10400_001 GSMUA_Achr9G11100_001 GSMUA_Achr9G12160_001 GSMUA_Achr9G12650_001 GSMUA_Achr9G13160_001 GSMUA_Achr9G13303_001 GSMUA_Achr9G13310_001 GSMUA_Achr9G14360_001 GSMUA_Achr9G14680_001 GSMUA_Achr9G16880_001 GSMUA_Achr9G16890_001 GSMUA_Achr9G17280_001 GSMUA_Achr9G17460_001
GSMUA_Achr9G17900_001 GSMUA_Achr9G18270_001 GSMUA_Achr9G19670_001 GSMUA_Achr9G20190_001 GSMUA_Achr9G20940_001 GSMUA_Achr9G20950_001 GSMUA_Achr9G21010_001 GSMUA_Achr9G22470_001 GSMUA_Achr9G25060_001 GSMUA_Achr9G25070_001 GSMUA_Achr9G25230_001 GSMUA_Achr9G27060_001 GSMUA_Achr9G29920_001 GSMUA_Achr9G30960_001 GSMUA_AchrUn_randomG00310_001 GSMUA_AchrUn_randomG00700_001 GSMUA_AchrUn_randomG00860_001 GSMUA_AchrUn_randomG02210_001 GSMUA_AchrUn_randomG02240_001 GSMUA_AchrUn_randomG02850_001 GSMUA_AchrUn_randomG02950_001 GSMUA_AchrUn_randomG04680_001 GSMUA_AchrUn_randomG06460_001 GSMUA_AchrUn_randomG08370_001 GSMUA_AchrUn_randomG16030_001
GSMUA_AchrUn_randomG16160_001 GSMUA_AchrUn_randomG16530_001 GSMUA_AchrUn_randomG18370_001 GSMUA_AchrUn_randomG18480_001 GSMUA_AchrUn_randomG18950_001 GSMUA_AchrUn_randomG19240_001 GSMUA_AchrUn_randomG19310_001 GSMUA_AchrUn_randomG19410_001 GSMUA_AchrUn_randomG20430_001 GSMUA_AchrUn_randomG22130_001 GSMUA_AchrUn_randomG22140_001 GSMUA_AchrUn_randomG23950_001 GSMUA_AchrUn_randomG24330_001 GSMUA_AchrUn_randomG26050_001 GSMUA_AchrUn_randomG29020_001

Regulon: GSMUA_Achr7G27500_001 targets
